Organism: Meinhardsimonia xiamenensis. Proteins placed by automatic annotation (unreviewed entries).

Sub-pathway: spermidine from putrescine
Step 1 of 1: spermidine synthase (EC 2.5.1.16). Genes: speE (SAMN05216257_10642, A0A1G9G052)
  S-adenosyl 3-(methylsulfanyl)propylamine + putrescine = S-methyl-5'-thioadenosine + spermidine + H(+) [RHEA:12721]

Pathway: spermidine biosynthesis (amine and polyamine biosynthesis) in Meinhardsimonia xiamenensis.
